Photosynthesis > photophosphorylation > Cytb6/f to PS-I electron carriers
Musa acuminata, MapMan bin assignment (PLAZA 5.0)

Identifier: 1.1.3
Parent bin: Photosynthesis > photophosphorylation
Child terms with annotated genes: Photosynthesis > photophosphorylation > Cytb6/f to PS-I electron carriers > plastocyanin copper-protein (PetE) (2); Photosynthesis > photophosphorylation > Cytb6/f to PS-I electron carriers > cytochrome hemoprotein (Cytc6a) (1)

Photosynthesis > photophosphorylation > Cytb6/f to PS-I electron carriers > plastocyanin copper-protein (PetE) (2):
Ma01_g08390, Ma09_g24580

Photosynthesis > photophosphorylation > Cytb6/f to PS-I electron carriers > cytochrome hemoprotein (Cytc6a) (1):
Ma02_g05030
